Nitrogen metabolism in Sulfitobacter guttiformis KCTC 32187
Subsystem of EMBL GEMs Sulfitobacter guttiformis KCTC 32187, a genome-scale metabolic model of Sulfitobacter guttiformis KCTC 32187. It holds 9 reactions and 10 genes.
The model file names no subsystems; reactions are grouped by the subsystem or pathway that their identifiers have in BiGG, VMH, KEGG or MetaCyc, so a group may be only a fragment of its pathway.

- Allantoin + H2O => Allantoate + H+ in the cytosol. Allantoinase (EC 3.5.2.5), encoded by WP_025062927.1 or WP_025064270.1.
- ATP + CO2 + Ammonium <=> ADP + Carbamoyl phosphate + 2 H+ in the cytosol. Carbamate kinase (EC 2.7.2.2), encoded by WP_025061672.1.
- Cyanate + 3 H+ + Bicarbonate => 2 CO2 + Ammonium in the cytosol. Cyanate aminohydrolase (EC 4.2.1.104), encoded by WP_051567294.1.
- 2-Oxoglutarate + L-Glutamine + 2 H+ + 2 Reduced ferredoxin => 2 L-Glutamate + 2 Oxidized ferredoxin in the cytosol. L-glutamate ferredoxin oxidoreductase (EC 1.4.7.1), encoded by WP_025063867.1.
- CO2 + 5,10-Methylenetetrahydrofolate + NADH + Ammonium => Glycine + NAD+ + 5,6,7,8-Tetrahydrofolate in the cytosol. GLYCL 2 (EC 2.1.2.10), encoded by WP_025061132.1 or WP_025061979.1 or WP_025062972.1.
- CO2 + H2O <=> Carbonic acid in the cytosol. Carboxylic acid dissociation, encoded by WP_025064176.1.
- Ubiquinol-8 [cytosol] + Nitrate [periplasm] => Ubiquinone-8 [cytosol] + H2O [periplasm] + Nitrite [periplasm]. Nitrate reductase (Ubiquinol-8), no gene assigned.
- 3 Ubiquinol-8 [cytosol] + 2 H+ [periplasm] + Nitrite [periplasm] => 3 Ubiquinone-8 [cytosol] + 2 H2O [periplasm] + Ammonium [periplasm]. Nitrite Reductase (Ubiquinole-8, periplasm), no gene assigned.
- 2 H+ + H2O + (-)-Ureidoglycolate => CO2 + Glyoxylate + 2 Ammonium in the cytosol. Ureidoglycolate hydrolase (EC 3.5.3.19), encoded by WP_037968054.1.